Pathway: Terpenoid backbone biosynthesis - Rhizobium oryzihabitans
KEGG pathway roy00900
Organism: Rhizobium oryzihabitans (Prokaryotes > Bacteria > Alphaproteobacteria > Rhizobium)
Genes are placed on KEGG's reference pathway by orthology. The organism may not use every step.
Class: Metabolism > Metabolism of terpenoids and polyketides

[C5 isoprenoid biosynthesis, non-mevalonate pathway (module M00096, partly present)]
1. D-Glyceraldehyde 3-phosphate + Pyruvate <=> 1-Deoxy-D-xylulose 5-phosphate. Pyruvate + D-Glyceraldehyde 3-phosphate <=> 1-Deoxy-D-xylulose 5-phosphate + CO2 (R05636, EC 2.2.1.7). Catalysed by 1-deoxy-D-xylulose-5-phosphate synthase: dxs (G3A56_07100).
2. 1-Deoxy-D-xylulose 5-phosphate => 2-C-Methyl-D-erythritol 4-phosphate. 2-C-Methyl-D-erythritol 4-phosphate + NADP+ <=> 1-Deoxy-D-xylulose 5-phosphate + NADPH + H+ (R05688, EC 1.1.1.267). Catalysed by 1-deoxy-D-xylulose-5-phosphate reductoisomerase: G3A56_12710.
3. 2-C-Methyl-D-erythritol 4-phosphate => 4-(Cytidine 5'-diphospho)-2-C-methyl-D-erythritol. 2-C-Methyl-D-erythritol 4-phosphate + CTP <=> 4-(Cytidine 5'-diphospho)-2-C-methyl-D-erythritol + Diphosphate (R05633, EC 2.7.7.60). Catalysed by 2-C-methyl-D-erythritol 4-phosphate cytidylyltransferase / 2-C-methyl-D-erythritol 2,4-cyclodiphosphate synthase: G3A56_03880.
4. 4-(Cytidine 5'-diphospho)-2-C-methyl-D-erythritol => 2-Phospho-4-(cytidine 5'-diphospho)-2-C-methyl-D-erythritol. 4-(Cytidine 5'-diphospho)-2-C-methyl-D-erythritol + ATP <=> 2-Phospho-4-(cytidine 5'-diphospho)-2-C-methyl-D-erythritol + ADP (R05634, EC 2.7.1.148). Catalysed by 4-diphosphocytidyl-2-C-methyl-D-erythritol kinase: G3A56_07960.
5. 2-Phospho-4-(cytidine 5'-diphospho)-2-C-methyl-D-erythritol => 2-C-Methyl-D-erythritol 2,4-cyclodiphosphate. 2-Phospho-4-(cytidine 5'-diphospho)-2-C-methyl-D-erythritol <=> 2-C-Methyl-D-erythritol 2,4-cyclodiphosphate + CMP (R05637, EC 4.6.1.12). Catalysed by 2-C-methyl-D-erythritol 4-phosphate cytidylyltransferase / 2-C-methyl-D-erythritol 2,4-cyclodiphosphate synthase: G3A56_03880.
6. 2-C-Methyl-D-erythritol 2,4-cyclodiphosphate => 1-Hydroxy-2-methyl-2-butenyl 4-diphosphate. Reaction R08689 or R10859. No gene is listed for this step.
7. 1-Hydroxy-2-methyl-2-butenyl 4-diphosphate => Isopentenyl diphosphate. 1-Hydroxy-2-methyl-2-butenyl 4-diphosphate + 2 Reduced ferredoxin + 2 H+ <=> Isopentenyl diphosphate + 2 Oxidized ferredoxin + H2O (R05884, EC 1.17.7.4). Catalysed by 4-hydroxy-3-methylbut-2-en-1-yl diphosphate reductase: ispH (G3A56_06945).
8. Isopentenyl diphosphate <=> Dimethylallyl diphosphate. Reaction R01123. No gene is listed for this step.

[C10-C20 isoprenoid biosynthesis, bacteria (module M00364, partly present)]
1. Dimethylallyl diphosphate + Isopentenyl diphosphate => Geranyl diphosphate. Dimethylallyl diphosphate + Isopentenyl diphosphate <=> Diphosphate + Geranyl diphosphate (R01658, EC 2.5.1.1). Catalysed by farnesyl diphosphate synthase: G3A56_12170.
2. Geranyl diphosphate + Isopentenyl diphosphate => trans,trans-Farnesyl diphosphate. Geranyl diphosphate + Isopentenyl diphosphate <=> Diphosphate + trans,trans-Farnesyl diphosphate (R02003, EC 2.5.1.10). Catalysed by farnesyl diphosphate synthase: G3A56_12170.
3. trans,trans-Farnesyl diphosphate + Isopentenyl diphosphate => Geranylgeranyl diphosphate. Reaction R02061. No gene is listed for this step.

[Further reactions]
- Acetyl-CoA <=> Acetoacetyl-CoA. 2 Acetyl-CoA <=> CoA + Acetoacetyl-CoA (R00238, EC 2.3.1.9). Catalysed by acetyl-CoA C-acetyltransferase: G3A56_08570, G3A56_11950, G3A56_19180.
- 1-Hydroxy-2-methyl-2-butenyl 4-diphosphate => Dimethylallyl diphosphate. Dimethylallyl diphosphate + 2 Oxidized ferredoxin + H2O <=> 1-Hydroxy-2-methyl-2-butenyl 4-diphosphate + 2 Reduced ferredoxin + 2 H+ (R08210, EC 1.17.7.4). Catalysed by 4-hydroxy-3-methylbut-2-en-1-yl diphosphate reductase: ispH.
- trans,trans-Farnesyl diphosphate => di-trans,poly-cis-Undecaprenyl diphosphate. trans,trans-Farnesyl diphosphate + 8 Isopentenyl diphosphate <=> di-trans,poly-cis-Undecaprenyl diphosphate + 8 Diphosphate (R06447, EC 2.5.1.31). Catalysed by undecaprenyl diphosphate synthase: G3A56_04025.
- trans,trans-Farnesyl diphosphate => all-trans-Octaprenyl diphosphate. trans,trans-Farnesyl diphosphate + 5 Isopentenyl diphosphate <=> all-trans-Octaprenyl diphosphate + 5 Diphosphate (R09248, EC 2.5.1.90). Catalysed by octaprenyl-diphosphate synthase: G3A56_07950.
